Organism: Agrilus planipennis. Proteins placed by automatic annotation (unreviewed entries).

Sub-pathway: (S)-dihydroorotate from bicarbonate
Step 2 of 3: aspartate carbamoyltransferase (EC 2.1.3.2); carbamoyl-phosphate synthase (glutamine-hydrolyzing) (EC 6.3.5.5); dihydroorotase (EC 3.5.2.3); carbamoyl-phosphate synthase (ammonia) (EC 6.3.4.16); glutaminase (EC 3.5.1.2). Genes: LOC108745207 (A0A1W4XLI6)
  carbamoyl phosphate + L-aspartate = N-carbamoyl-L-aspartate + phosphate + H(+) [RHEA:20013]
  hydrogencarbonate + L-glutamine + 2 ATP + H2O = carbamoyl phosphate + L-glutamate + 2 ADP + phosphate + 2 H(+) [RHEA:18633]
  (S)-dihydroorotate + H2O = N-carbamoyl-L-aspartate + H(+) [RHEA:24296]
  hydrogencarbonate + NH4(+) + 2 ATP = carbamoyl phosphate + 2 ADP + phosphate + 2 H(+) [RHEA:18029]
  L-glutamine + H2O = L-glutamate + NH4(+) [RHEA:15889]

Sub-pathway: orotate from (S)-dihydroorotate (quinone route)
Step 1 of 1: dihydroorotate dehydrogenase (quinone) (EC 1.3.5.2). Genes: LOC108738577 (A0A1W4WUH8)
  (S)-dihydroorotate + a quinone = orotate + a quinol [RHEA:30187]

Not placed at a step:
Member: dihydropyrimidine dehydrogenase (NADP(+)) (EC 1.3.1.2). Genes: LOC108737067 (A0A7F5RP75)
  5,6-dihydrouracil + NADP(+) = uracil + NADPH + H(+) [RHEA:18093]
Other members. Genes: LOC108732574 (A0A1W4WG07)

Pathway: UMP biosynthesis via de novo pathway (pyrimidine metabolism) in Agrilus planipennis.
